Biotin biosynthesis in Kurthia zopfii NCTC404

Genome GCF_900637935.1 (Bacilli); 4 of 8 orthologous groups present.

- UbiE, Ubiquinone/menaquinone biosynthesis C-methylase UbiE/MenG (COG2226): EL223_RS05000 (WP_232026034.1, 209 aa), EL223_RS05155 (WP_109348776.1, 280 aa), EL223_RS08210 (WP_109348642.1, 234 aa), EL223_RS12960 (WP_109348208.1, 253 aa)
- BioF, 7-keto-8-aminopelargonate synthetase (COG0156; EC 2.3.1.47): EL223_RS02730 (WP_172597384.1, 399 aa)
- BioB, Biotin synthase (COG0502; EC 2.8.1.6): EL223_RS05070 (WP_126344670.1, 335 aa)
- BirA2, Biotin-protein ligase (COG0340; EC 6.3.4.15): EL223_RS08370 (WP_109350140.1, 327 aa)
Not found in this genome: CypX (COG2124), BioW (COG1424), BioA (COG0161), BioD (COG0132)
